Organism: Tistlia consotensis USBA 355. Proteins placed by automatic annotation (unreviewed entries).

Sub-pathway: D-ribose 5-phosphate from beta-D-ribopyranose
Step 2 of 2: ribokinase (EC 2.7.1.15). Genes: rbsK (SAMN05428998_101261, A0A1Y6B528)
  D-ribose + ATP = D-ribose 5-phosphate + ADP + H(+) [RHEA:13697]

Pathway: D-ribose degradation (carbohydrate metabolism) in Tistlia consotensis USBA 355.
